A KEGG organism pathway
Organism: Rhodospirillum centenum (Prokaryotes > Bacteria > Alphaproteobacteria > Rhodospirillum)
Projected from a reference pathway through KEGG orthologs, so not all of it need apply to this organism.

[Interactions and regulation (reference wiring, genes placed by orthology)]
* Sulfate/Thiosulfate is linked to the complex of cysA + cysW + cysT (relation type not given).
* Orthophosphate is linked to the complex of pstB + pstA + pstC + pstS (relation type not given).
* Lipopolysaccharide is linked to the complex of RC1_0820 [wzt] + RC1_0819 [wzm] (relation type not given).
* Octopine/Nopaline is linked to the complex of RC1_2999 [occP] + RC1_2709 [occQ] + RC1_2710 [occM] + hisJ/artI (relation type not given).
* Molybdate is linked to the complex of modC + modB + modA (relation type not given).
* L-Amino acid is linked to the complex of aapP + aapM + aapQ + aapJ (relation type not given).
* Lipoprotein is linked to the complex of lolD + RC1_1215 [lolC_E_F] (relation type not given).
* Putrescine is linked to the complex of potI + potG + potF + potH (relation type not given).
* Lipopolysaccharide is linked to the complex of RC1_3202 [lptB] + RC1_1564 [lptG]/RC1_0757 [lptG] + RC1_1565 [lptF]/RC1_0756 [lptF] (relation type not given).
* Heme is linked to the complex of ccmA + ccmB + ccmC (relation type not given).
* Maltose/Maltodextrin is linked to malK (relation type not given).
* Galactose oligosaccharide/Cyclomaltodextrin/Maltodextrin is linked to malK (relation type not given).
* L-Valine/L-Leucine/L-Isoleucine is linked to the complex of livF + livG + livM + livH + braC (relation type not given).
* Mannitol/D-Sorbitol is linked to malK (relation type not given).
* D-Methionine is linked to the complex of RC1_3351 [metN] + RC1_3350 [metI] + RC1_3352 [metQ] (relation type not given).
* Oligopeptide is linked to the complex of oppF + oppD + oppC + oppB + oppA/RC1_2773 [oppA] (relation type not given).
* alpha,alpha-Trehalose/Maltose is linked to the complex of malK + malG + malF + RC1_3734 [thuE] (relation type not given).
* Phospholipid is linked to the complex of metN/mkl + RC1_1443 [mlaE]/RC1_1579 [mlaE] + RC1_2053 [mlaC] + RC1_0924 [mlaD]/RC1_1441 [mlaD] (relation type not given).
* Adenosine/Inosine/Uridine is linked to the complex of RC1_0248 [bmpA] + RC1_0251 [nupC] + RC1_0249 [nupA] + RC1_0250 [nupB] (relation type not given).
* Zinc cation is linked to the complex of znuC + znuB + znuA (relation type not given).
* Zinc cation/Manganese/Fe2+ is linked to the complex of troB + troD + troC + troA (relation type not given).
* Biotin is linked to bioY (relation type not given).
* Biotin is linked to bioY (relation type not given).

[Genes]
* sbp (RC1_3864): sulfate-binding protein [K23163]
* cysT (RC1_3865): sulfate transport system permease protein CysT [K02046]
* cysW (RC1_3866): sulfate ABC transporter, permease protein CysW [K02047]
* cysA (RC1_3867): sulfate ABC transporter, ATP-binding protein [K02045; EC 7.3.2.3]
* modA (RC1_2219): molybdate-binding periplasmic protein, putative [K02020]
* modB (RC1_2218): molybdenum transport system permease protein modB [K02018]
* modC (RC1_2216): molybdenum import ATP-binding protein modC [K02017; EC 7.3.2.5]
* potF (RC1_1460): putrescine-binding periplasmic protein PotF [K11073]
* potI (RC1_1457): putrescine transport system permease protein PotI [K11074]
* potH (RC1_1458): putrescine transport system permease protein PotH [K11075]
* potG (RC1_1459): putrescine transport ATP-binding protein PotG [K11076; EC 7.6.2.16]
* malK (RC1_3732): maltose [K10111; EC 7.5.2.-]
* RC1_3734: sugar ABC transporter, periplasmic sugar-binding protein, putative [K10236]
* malF (RC1_3730): maltose transport system permease protein malF, putative [K10237]
* malG (RC1_3731): maltose transport system permease protein malG, putative [K10238]
* RC1_2053: toluene tolerance transporter, putative [K07323]
* RC1_0924: ABC transporter substrate binding protein, putative [K02067]
* RC1_1441: conserved hypothetical protein [K02067]
* RC1_1443: ABC transporter, permease protein, putative [K02066]
* RC1_1579: ABC transporter permease protein, putative [K02066]
* metN (RC1_1442): D-methionine transport ATP-binding protein MetN [K02065]
* mkl (RC1_1580): ABC transporter, ATP-binding protein, putative [K02065]
* RC1_0248: basic membrane protein, putative [K07335]
* RC1_0250: sugar ABC transporter, permease protein, putative [K23535]
* RC1_0251: sugar ABC transporter, permease protein, putative [K23536]
* RC1_0249: sugar ABC transporter, ATP-binding protein, putative [K23537]
* pstS (RC1_3262): phosphate ABC transporter, periplasmic phosphate-binding protein PstS, putative [K02040]
* pstC (RC1_3263): phosphate ABC transporter, permease protein PstC, putative [K02037]
* pstA (RC1_3264): phosphate ABC transporter, permease protein PstA, putative [K02038]
* pstB (RC1_3265): phosphate import ATP-binding protein PstB [K02036; EC 7.3.2.1]
* hisJ (RC1_2707): histidine-binding periplasmic protein [K10018]
* artI (RC1_2708): arginine-binding periplasmic protein 1 [K10018]
* RC1_2710: amino acid ABC transporter, permease protein [K10019]
* RC1_2709: amino acid ABC transporter, permease protein [K10020]
* RC1_2999: ABC transporter, putative [K10021; EC 7.4.2.1]
* aapJ (RC1_3123): general L-amino acid-binding periplasmic protein AapJ [K09969]
* aapQ (RC1_3124): general L-amino acid transport system permease protein AapQ [K09970]
* aapM (RC1_3125): general L-amino acid transport system permease protein AapM [K09971]
* aapP (RC1_3126): general L-amino acid transport ATP-binding protein AapP [K09972; EC 7.4.2.1]
* braC (RC1_1050): leucine-, isoleucine-, valine-, threonine-, and alanine-binding protein [K01999]
* braC (RC1_1049): leucine-, isoleucine-, valine-, threonine-, and alanine-binding protein [K01999]
* livH (RC1_1831): high-affinity branched-chain amino acid transport system permease protein LivH [K01997]
* livM (RC1_1832): high-affinity branched-chain amino acid transport system permease protein LivM [K01998]
* livG (RC1_1833): high-affinity branched-chain amino acid transport ATP-binding protein LivG [K01995]
* livF (RC1_1834): high-affinity branched-chain amino acid transport ATP-binding protein LivF [K01996]
* RC1_3352: NLPA lipoprotein, putative [K02073]
* RC1_3350: binding-protein-dependent transport systems inner membrane component, putative [K02072]
* RC1_3351: ABC transporter, ATP-binding protein [K02071]
* oppA (RC1_2211): periplasmic oligopeptide-binding protein [K15580]
* oppA (RC1_2212): periplasmic oligopeptide-binding protein [K15580]
* RC1_2773: bacterial extracellular solute-binding protein, family 5, putative [K15580]
* oppA (RC1_2213): periplasmic oligopeptide-binding protein [K15580]
* oppA (RC1_2214): periplasmic oligopeptide-binding protein [K15580]
* oppA (RC1_2215): periplasmic oligopeptide-binding protein [K15580]
* oppB (RC1_3364): oligopeptide transport system permease protein OppB [K15581]
* oppC (RC1_3365): oligopeptide transport system permease protein OppC [K15582]
* oppD (RC1_3366): oligopeptide transport ATP-binding protein OppD [K15583]
* oppF (RC1_3368): oligopeptide transport ATP-binding protein Op PF [K10823]
* znuA (RC1_3161): high-affinity zinc uptake system protein ZnuA [K09815]
* znuB (RC1_3159): high-affinity zinc uptake system membrane protein ZnuB [K09816]
* znuC (RC1_3160): high-affinity zinc uptake system ATP-binding protein ZnuC [K09817; EC 7.2.2.20]
* troA (RC1_2459): periplasmic zinc-binding protein TroA [K11707]
* troC (RC1_2461): zinc transport system membrane protein TroC [K11708]
* troD (RC1_2462): zinc transport system membrane protein TroD [K11709]
* troB (RC1_2460): zinc transport system ATP-binding protein TroB [K11710; EC 7.2.2.5]
* bioY (RC1_1960): BioY family protein [K03523]
* RC1_0819: ABC transporter, permease protein, putative [K09690]
* RC1_0820: ABC transporter, ATP-binding protein [K09691; EC 7.5.2.14]
* RC1_1215: lipoprotein releasing system, transmembrane protein, LolC [K09808]
* lolD (RC1_1214): lipoprotein-releasing system ATP-binding proteinLolD [K09810; EC 7.6.2.-]
* ccmD (RC1_3016): cytochrome c-type biogenesis protein CcmD [K02196]
* ccmC (RC1_3015): cytochrome c-type biogenesis protein CcmC [K02195]
* ccmB (RC1_3012): cytochrome c-type biogenesis protein CcmB [K02194]
* ccmA (RC1_3011): cytochrome c biogenesis ATP-binding export protein CcmA [K02193; EC 7.6.2.5]
* RC1_1565: predicted permease YjgP [K07091]
* RC1_0756: predicted permease YjgP [K07091]
* RC1_1564: predicted permease YjgP [K11720]
* RC1_0757: predicted permease YjgP [K11720]
* RC1_3202: ABC transporter, ATP-binding protein, putative [K06861; EC 7.5.2.5]
* nosY (RC1_3909): nitrous oxide reductase, NosY [K19341]
* nosF (RC1_3910): copper ABC transporter, ATPase, NosF [K19340]
* RC1_4098: cell division protein, putative [K09811]
* ftsE (RC1_3189): cell division ATP-binding protein FtsE [K09812]
* msbA (RC1_1066): lipid A export ATP-binding protein [K11085; EC 7.5.2.6]
* cvaB (RC1_2728): colicin V secretion [K13409]
* RC1_2894: ABC transporter, ATP-binding protein, putative [K24821]
* prtD (RC1_0357): proteases secretion ATP-binding protein PrtD [K12536]
* cydC (RC1_4039): transport ATP-binding protein CydC [K16012]
* macB (RC1_2439): macrolide-specific ABC-type efflux carrier [K05685; EC 7.6.2.-]

The pathway described above: ABC transporters - Rhodospirillum centenum
KEGG pathway rce02010
Class: Environmental Information Processing > Membrane transport
